Menaquinone biosynthesis in Pseudomonas thivervalensis

Class: Quinol/quinone metabolism. Proteins placed by automatic annotation (unreviewed entries).

Sub-pathway: menaquinol from 1,4-dihydroxy-2-naphthoate
Step 2 of 2: demethylmenaquinone methyltransferase (EC 2.1.1.163); 2-methoxy-6-polyprenyl-1,4-benzoquinol methylase (EC 2.1.1.201). Genes: ubiE (CEQ51_18175, A0A176NMW5)
  a 2-demethylmenaquinol + S-adenosyl-L-methionine = a menaquinol + S-adenosyl-L-homocysteine + H(+) [RHEA:42640]
  a 2-methoxy-6-(all-trans-polyprenyl)benzene-1,4-diol + S-adenosyl-L-methionine = a 5-methoxy-2-methyl-3-(all-trans-polyprenyl)benzene-1,4-diol + S-adenosyl-L-homocysteine + H(+) [RHEA:28286]
